D-Amino acid metabolism - Aliivibrio fischeri MJ11
KEGG pathway vfm00470
Organism: Aliivibrio fischeri MJ11 (Prokaryotes > Bacteria > other Gammaproteobacteria > Aliivibrio)
Genes are placed on KEGG's reference pathway by orthology. The organism may not use every step.
Class: Metabolism > Metabolism of other amino acids

[Reactions]
* L-Arginine <=> D-Arginine (R00567, EC 5.1.1.10). Catalysed by amino-acid racemase: alr_1 (VFMJ11_0754).
* L-Alanine <=> D-Alanine (R00401, EC 5.1.1.1). Catalysed by alanine racemase: alr_2 (VFMJ11_0289).
* D-Alanine => D-Alanyl-D-alanine. ATP + 2 D-Alanine <=> ADP + Orthophosphate + D-Alanyl-D-alanine (R01150, EC 6.3.2.4). Catalysed by D-alanine-D-alanine ligase: VFMJ11_A0584.
* L-Aspartate <=> D-Aspartate (R00491, EC 5.1.1.13). Catalysed by aspartate racemase: VFMJ11_1642.
* L-Glutamine <=> D-Glutamine (R00579, EC 5.1.1.10). Catalysed by amino-acid racemase: alr_1.
* D-Glutamine => D-Glutamate. D-Glutamine + H2O <=> D-Glutamate + Ammonia (R01579, EC 3.5.1.2). Catalysed by glutaminase: VFMJ11_0423.
* D-Glutamate => UDP-N-acetylmuramoyl-L-alanyl-D-glutamate. ATP + UDP-N-acetylmuramoyl-L-alanine + D-Glutamate <=> ADP + Orthophosphate + UDP-N-acetylmuramoyl-L-alanyl-D-glutamate (R02783, EC 6.3.2.9). Catalysed by UDP-N-acetylmuramoylalanine--D-glutamate ligase: murD (VFMJ11_2315).
* L-Glutamate <=> D-Glutamate (R00260, EC 5.1.1.3). Catalysed by glutamate racemase: murI (VFMJ11_2557).
* L-Serine <=> D-Serine (R00589, EC 5.1.1.10). Catalysed by amino-acid racemase: alr_1.
* L-Ornithine <=> D-Ornithine (R00672, EC 5.1.1.10). Catalysed by amino-acid racemase: alr_1.
* L-Cysteine <=> D-Cysteine (R00903, EC 5.1.1.10). Catalysed by amino-acid racemase: alr_1.
* LL-2,6-Diaminoheptanedioate <=> meso-2,6-Diaminoheptanedioate (R02735, EC 5.1.1.7). Catalysed by diaminopimelate epimerase: dapF (VFMJ11_2608).
* meso-2,6-Diaminoheptanedioate => L-Lysine. meso-2,6-Diaminoheptanedioate <=> L-Lysine + CO2 (R00451, EC 4.1.1.20). Catalysed by diaminopimelate decarboxylase: lysA (VFMJ11_2609).
* L-Lysine <=> D-Lysine (R00460, EC 5.1.1.10). Catalysed by amino-acid racemase: alr_1.

[Compounds on the reference map, across all species]
Pyruvate; L-Glutamate; 2-Oxoglutarate; Oxaloacetate; Glycine; L-Alanine; L-Lysine; L-Aspartate; L-Arginine; L-Glutamine; L-Serine; L-Methionine; L-Ornithine; L-Phenylalanine; Acetaldehyde; L-Cysteine; D-Alanine; Putrescine; L-Histidine; L-Proline; Phenylpyruvate; L-Threonine; D-Glutamate; D-Aspartate; 5-Aminopentanoate; 2,5-Dioxopentanoate; D-Ornithine; N-Acetyl-L-glutamate; LL-2,6-Diaminoheptanedioate; meso-2,6-Diaminoheptanedioate; UDP-N-acetylmuramoyl-L-alanyl-D-glutamate; D-Lysine; D-Serine; D-Proline; D-Arginine; D-Cysteine; D-Glutamine; D-Threonine; D-Methionine; D-Alanyl-D-alanine; 5-Amino-2-oxopentanoic acid; Hydroxyproline; 4-Methylthio-2-oxobutanoic acid; Bacitracin; Cadaverine; D-Lombricine; 5-Oxo-D-proline; D-Phenylalanine; N-Phospho-D-lombricine; 6-Amino-2-oxohexanoate; 2-Amino-4-oxopentanoic acid; cis-4-Hydroxy-D-proline; 1-Pyrroline-2-carboxylate; 5-Guanidino-2-oxopentanoate; 5-D-Glutamyl-D-glutamyl-peptide; (2R,4S)-2,4-Diaminopentanoate; O-D-Alanyl-poly(ribitol phosphate); 1-Pyrroline-4-hydroxy-2-carboxylate; D-Alanyl-alanyl-poly(glycerolphosphate); (2R,5S)-2,5-Diaminohexanoate; N-Acetyl-D-phenylalanine; 2-Amino-5-oxohexanoate; Linatine; 2-Oxo-4-hydroxy-5-aminovalerate; Pyrrole-2-carboxylate; D-Histidine; Staphylopine; (2S)-2-Amino-4-{[(1R)-1-carboxy-2-(1H-imidazol-4-yl)ethyl]amino}butanoate; N-Acetyl-D-glutamate

[Related pathways]
* Glycolysis / Gluconeogenesis; Citrate cycle (TCA cycle); Alanine, aspartate and glutamate metabolism; Glycine, serine and threonine metabolism; Cysteine and methionine metabolism; Lysine biosynthesis; Lysine degradation; Arginine and proline metabolism; Histidine metabolism; Phenylalanine metabolism; Peptidoglycan biosynthesis; Pyruvate metabolism
